MapMan bin: Protein biosynthesis > organelle machinery > mitochondrial ribosome > large ribosomal subunit proteome > component mtRPL11
Species: Coffea canephora
Database: MapMan bin assignment (PLAZA 5.0)
Identifier: 17.7.1.1.11
Parent bin: Protein biosynthesis > organelle machinery > mitochondrial ribosome > large ribosomal subunit proteome

Genes assigned to this bin (3):
- Cc05_g01520
- Cc05_g01560
- Cc05_g16410
